Fatty acid biosynthesis in Lawsonibacter faecis

Class: Lipid metabolism. Proteins placed by automatic annotation (unreviewed entries).

Member: 3-oxoacyl-[acyl-carrier-protein] reductase (EC 1.1.1.100). Genes: fabG (H8S62_16035, A0A8J6JEC3)
  a (3R)-hydroxyacyl-[ACP] + NADP(+) = a 3-oxoacyl-[ACP] + NADPH + H(+) [RHEA:17397]
Member: beta-ketoacyl-[acyl-carrier-protein] synthase I (EC 2.3.1.41); beta-ketoacyl-[acyl-carrier-protein] synthase II (EC 2.3.1.179). Genes: fabF (H8S62_16030, A0A8J6JNH0)
  a fatty acyl-[ACP] + malonyl-[ACP] + H(+) = a 3-oxoacyl-[ACP] + holo-[ACP] + CO2 [RHEA:22836]
  (9Z)-hexadecenoyl-[ACP] + malonyl-[ACP] + H(+) = 3-oxo-(11Z)-octadecenoyl-[ACP] + holo-[ACP] + CO2 [RHEA:55040]
Other members. Genes: accB (H8S62_16025, A0A8J6JF92), acpP (H8S62_16050, A0A8J6JFB7), acpP (H8S62_05655, A0A8J6MC55)
